Reactions with no subsystem in Campylobacter ureolyticus CIT007
Subsystem of AGORA2 Campylobacter ureolyticus CIT007, a genome-scale metabolic model of Campylobacter ureolyticus CIT007, version 2.01. It holds 12 reactions and 5 genes.

1. ATP synthase (four protons for one ATP), periplasmatic (ATPS4pp)
   ADP [cytosol] + 4 H+ [periplasm] + phosphate [cytosol] → ATP [cytosol] + H2O [cytosol] + 3 H+ [cytosol]

2. cytochrome oxidase bd (menaquinol-8: 2 protons), periplasmatic (CYTBD2pp)
   2 H+ [cytosol] + Menaquinol 8 [cytosol] + 0.5 O2 [cytosol] → H2O [cytosol] + 2 H+ [periplasm] + Menaquinone 8 [cytosol]

3. bio1
   0.0030965 10-Formyltetrahydrofolate + 0.0030965 2-Demethylmenaquinone 8 + 0.0030965 5-Methyltetrahydrofolate + 0.0030965 acyl carrier protein + 0.025011 Peptidoglycan polymer (n subunits) + 0.0030965 Adenosylcobalamin + 0.42793 L-alanine + 0.0030965 S-Adenosyl-L-methionine + 0.2467 L-arginine + 0.20083 L-asparagine + 0.20083 L-aspartate + 40.1102 ATP + 0.0030965 calcium(2+) + 0.0030965 Chloride + 0.010648 cardiolipin (tetraoctadecanoyl, n-C18:0) + 0.010648 cardiolipin (14-methyl-hexadecanoyl, anteiso-C17) + 0.010648 cardiolipin (15-methyl-hexadecanoyl, iso-C17) + 0.0030965 CoA + 0.0030965 Co2+ + 0.025011 core oligosaccharide lipid A + 0.084104 CTP + 0.0030965 Cu2+ + 0.076147 L-cysteine + 0.022749 dATP + 0.0092998 dCTP + 0.0092998 dGTP + DNA replication + 0.02504 dTDP-L-rhamnose + 0.022749 dTTP + 0.0030965 FAD + 0.0030965 Fe2+ + 0.0030965 Fe3+ + 0.21909 L-glutamine + 0.21909 L-glutamate + 0.50987 Glycine + 0.0030965 Reduced glutathione + 0.13541 GTP + 35.5403 H2O + 0.079264 L-histidine + 0.2418 L-isoleucine + 0.0030965 potassium + 0.02504 KDO(2)-lipid IV(A) with laurate + 0.37539 L-leucine + 0.28544 L-lysine + 0.1278 L-methionine + 0.0030965 magnesium + 0.0030965 Mn2+ + 0.0030965 Menaquinone 8 + 0.0030965 NAD+ + 0.0030965 NADP+ + 0.010648 phosphatidylethanolamine (dioctadecanoyl, n-C18:0) + 0.010648 Phosphatidylethanolamine (14-methyl-hexadecanoyl, anteiso-C17) + 0.010648 Phosphatidylethanolamine (15-methyl-hexadecanoyl, iso-C17) + 0.010648 Phosphatidylglycerol (dioctadecanoyl, n-C18:0) + 0.010648 Phosphatidylglycerol (14-methyl-hexadecanoyl, anteiso-C17) + 0.010648 Phosphatidylglycerol (15-methyl-hexadecanoyl, iso-C17) + 0.15452 L-phenylalanine + 0.0030965 Protoheme + 0.18435 L-proline + Protein biosynthesis + 0.0030965 Putrescine + 0.0030965 Pyridoxal 5-phosphate + 0.0030965 Ubiquinone-8 + 0.0030965 Riboflavin + RNA transcription + 0.17946 L-serine + 0.0030965 Siroheme + 0.0030965 sulfate + 0.0030965 Spermidine + 0.0030965 5,6,7,8-Tetrahydrofolate + 0.0030965 Thiamine diphosphate + 0.21107 L-threonine + 0.047202 L-tryptophan + 0.12068 L-tyrosine + 0.025011 Undecaprenyl diphosphate + 0.090832 UTP + 0.35223 L-valine + 0.0030965 Zinc → 0.025011 Peptidoglycan polymer (n-1 subunits) + 40 ADP + 0.0030965 apoprotein + Produced biomass + 0.0030965 Cobinamide + 0.0030965 5,6-Dimethylbenzimidazole + 40 H+ + 39.9969 phosphate + 0.48462 Diphosphate  (cytosol)

4. cytochrome oxidase bd (ubiquinol-8: 2 protons), periplasmatic (CYTBDpp)
   2 H+ [cytosol] + 0.5 O2 [cytosol] + Ubiquinol-8 [cytosol] → H2O [cytosol] + 2 H+ [periplasm] + Ubiquinone-8 [cytosol]

5. hydrogenase (ubiquinone-8: 2 protons), periplasmatic (HYD1pp)
   Hydrogen [cytosol] + 2 H+ [cytosol] + Ubiquinone-8 [cytosol] → 2 H+ [periplasm] + Ubiquinol-8 [cytosol]

6. NADH dehydrogenase (ubiquinone-8 & 3.5 protons), periplasmatic (NADH6pp)
   4.5 H+ [cytosol] + NADH [cytosol] + Ubiquinone-8 [cytosol] → 3.5 H+ [periplasm] + NAD+ [cytosol] + Ubiquinol-8 [cytosol]

7. Nitrate reductase (Ubiquinol-8), periplasmatic (NO3R1pp)
   2 H+ [cytosol] + Nitrate [cytosol] + Ubiquinol-8 [cytosol] → H2O [cytosol] + 2 H+ [periplasm] + Nitrite [cytosol] + Ubiquinone-8 [cytosol]

8. Cytochrome c nitrite reductase (NTRIR5), EC 1.7.2.2
   6 Ferricytochrome c + 2 H2O + Ammonium ⇌ 6 Ferrocytochrome C + 8 H+ + Nitrite  (cytosol)
   Genes: Campylobacter_ureolyticus_CIT007__.RAST.CDS.1422
   MetaNetX MNXR93873

9. cytochrome-c oxidase (2 protons) (CYO1b), EC 1.9.3.1
   2 Ferrocytochrome C + 2 H+ + 0.5 O2 → 2 Ferricytochrome c + H2O  (cytosol)
   Genes: Campylobacter_ureolyticus_CIT007__.RAST.CDS.1593 or Campylobacter_ureolyticus_CIT007__.RAST.CDS.1592 or Campylobacter_ureolyticus_CIT007__.RAST.CDS.1591 or Campylobacter_ureolyticus_CIT007__.RAST.CDS.1590
   MetaNetX MNXR68605

10. Nitrate reductase (Menaquinol-8), periplasmatic (NO3R2pp)
   2 H+ [cytosol] + Menaquinol 8 [cytosol] + Nitrate [cytosol] → H2O [cytosol] + 2 H+ [periplasm] + Menaquinone 8 [cytosol] + Nitrite [cytosol]

11. Trimethylamine N-oxide reductase menaquinol 8 (extracellular) irreversible, periplasmatic (TMAOR1epp)
   H+ [periplasm] + Menaquinol 8 [cytosol] + Trimethylamine N-oxide [periplasm] → H2O [periplasm] + Menaquinone 8 [cytosol] + trimethylamine [periplasm]

12. Trimethylamine N-oxide reductase demethylmenaquinol 8 (extracellular), periplasmatic (TMAOR2epp)
   2-Demethylmenaquinol 8 [cytosol] + H+ [periplasm] + Trimethylamine N-oxide [periplasm] ⇌ 2-Demethylmenaquinone 8 [cytosol] + H2O [periplasm] + trimethylamine [periplasm]

Genes: Campylobacter_ureolyticus_CIT007__.RAST.CDS.1593, Campylobacter_ureolyticus_CIT007__.RAST.CDS.1592, Campylobacter_ureolyticus_CIT007__.RAST.CDS.1591, Campylobacter_ureolyticus_CIT007__.RAST.CDS.1590, Campylobacter_ureolyticus_CIT007__.RAST.CDS.1422